Organism: Rattus norvegicus (translated from human by orthology)
Evidence: text mining, prediction, high-throughput screens or automatic expansion of pathway diagrams; not curated as such by hand

Text-mined or predicted regulation:
Src (Proto-oncogene tyrosine-protein kinase Src) acts on [this gene product] [REACH, Sparser; PMID 15866726, 18255058, 28462395]
Calm1 (Calmodulin-1) acts on [this gene product] [REACH; PMID 21236315]
Calm2 acts on [this gene product] [REACH; PMID 21236315]
Calm2-ps2 acts on [this gene product] [REACH; PMID 21236315]
Sp1 (Transcription factor Sp1) induces transcription of [this gene product] [ExTRI; PMID 10945244, 23018034, 9348238]
Esr1 induces transcription of [this gene product] [ExTRI, PAZAR, DoRothEA confidence D; PMID 16635015, 9837972]
A6KMK2 induces transcription of [this gene product] [ExTRI; PMID 10935538]
Crem induces transcription of [this gene product] [ExTRI; PMID 11050006]
Fos (Protein c-Fos) induces transcription of [this gene product] [ENCODE-distal, ExTRI, JASPAR, PAZAR, DoRothEA confidence C; PMID 10693946]
Mef2a induces transcription of [this gene product] [ExTRI; PMID 10825153]
Myog induces transcription of [this gene product] [ExTRI; PMID 11350961]
Nr3c2 induces transcription of [this gene product] [ExTRI; PMID 10945244]
Pax3 induces transcription of [this gene product] [ExTRI; PMID 10945244]
Rela induces transcription of [this gene product] [ExTRI; PMID 12556500]
Sp3 represses transcription of [this gene product] [GEREDB; PMID 10945244]
Spi1 induces transcription of [this gene product] [ExTRI; PMID 10945244]
Tp53 (Cellular tumor antigen p53) induces transcription of [this gene product] [ExTRI, PAZAR, DoRothEA confidence D; PMID 15225611]
Transcription factors without a cited paper, each regulates transcription of [this gene product]: A0A0A0MY02, A6JX14, A6KCI3, A6KIC0, Fosl2, Foxm1, Six5, Smad3, Srebf1, Tgif2 [ReMap, DoRothEA confidence D]; A0A8I5ZMQ8 [ENCODE-proximal, PAZAR, DoRothEA confidence D]; A6JL80, A6KC47, Egr1, Ets1, Foxa1, Foxp1, Gata2, Gata3, Hnf4a, Mitf, Prdm14, Tal1, Zfp263 [PAZAR, DoRothEA confidence D]; Ep300 [ENCODE-distal, ENCODE-proximal]; Gata1, Maff, Pax5, Taf1, Tbp [ENCODE-proximal]; Jun [ENCODE-distal]; Tfap2c [JASPAR, PAZAR, DoRothEA confidence C]; Tfdp1 [ARACNe-GTEx, ReMap, DoRothEA confidence C]

Target: A0A8I6B409
Identifier: A0A8I6B409